Organism: Calamus simplicifolius
Source: MapMan bin assignment (PLAZA 5.0)

Genes assigned to this bin (7):
CALSI_Maker00003696, CALSI_Maker00006172, CALSI_Maker00019686, CALSI_Maker00019687, CALSI_Maker00028327, CALSI_Maker00038619, CALSI_Maker00043950

MapMan bin: Lipid metabolism > lipid degradation > fatty acid degradation > auxiliary degradation activities > dodecenoyl-CoA isomerase
Identifier: 5.7.3.5.1
Parent bin: Lipid metabolism > lipid degradation > fatty acid degradation > auxiliary degradation activities
